Heme O biosynthesis in Nonomuraea deserti

Class: Porphyrin-containing compound metabolism. Proteins placed by automatic annotation (unreviewed entries).

Sub-pathway: heme O from protoheme
Step 1 of 1: heme o synthase (EC 2.5.1.141). Genes: ctaB (E1292_07325, A0A4R4W2C2)
  heme b + (2E,6E)-farnesyl diphosphate + H2O = Fe(II)-heme o + diphosphate [RHEA:28070]
